Fatty acid degradation - Pseudopodoces humilis (Tibetan ground-tit)
KEGG pathway phi00071
Organism: Pseudopodoces humilis (Tibetan ground-tit) (Eukaryotes > Animals > Birds > Passeriformes)
The steps and any description are KEGG's general ones. This genome's genes are matched to them by orthology.
Class: Metabolism > Lipid metabolism

beta-Oxidation (module M00087, complete in this genome):
1) Palmitoyl-CoA => trans-Hexadec-2-enoyl-CoA. Palmitoyl-CoA + FAD <=> trans-Hexadec-2-enoyl-CoA + FADH2 (R01279, EC 1.3.3.6, 1.3.8.7, 1.3.8.8). Catalysed by acyl-CoA oxidase: ACOX1 (102104224), ACOX3 (102108066); acyl-CoA dehydrogenase: 102108551, ACADM (102111183); long-chain-acyl-CoA dehydrogenase: ACADL (102106512).
2) trans-Hexadec-2-enoyl-CoA <=> (S)-3-Hydroxyhexadecanoyl-CoA. (S)-3-Hydroxyhexadecanoyl-CoA <=> trans-Hexadec-2-enoyl-CoA + H2O (R04738, EC 4.2.1.17). Catalysed by enoyl-CoA hydratase: ECHS1 (102107261); enoyl-CoA hydratase / 3-hydroxyacyl-CoA dehydrogenase / 3,2-trans-enoyl-CoA isomerase: EHHADH (102112202); enoyl-CoA hydratase / long-chain 3-hydroxyacyl-CoA dehydrogenase: HADHA (102103703).
3) (S)-3-Hydroxyhexadecanoyl-CoA <=> 3-Oxopalmitoyl-CoA. (S)-3-Hydroxyhexadecanoyl-CoA + NAD+ <=> 3-Oxopalmitoyl-CoA + NADH + H+ (R04737, EC 1.1.1.211, 1.1.1.35). Catalysed by 3-hydroxyacyl-CoA dehydrogenase: HADH (102109282); enoyl-CoA hydratase / 3-hydroxyacyl-CoA dehydrogenase / 3,2-trans-enoyl-CoA isomerase: EHHADH; enoyl-CoA hydratase / long-chain 3-hydroxyacyl-CoA dehydrogenase: HADHA.
4) 3-Oxopalmitoyl-CoA <=> Tetradecanoyl-CoA + Acetyl-CoA. Tetradecanoyl-CoA + Acetyl-CoA <=> CoA + 3-Oxopalmitoyl-CoA (R03991, EC 2.3.1.16). Catalysed by acetyl-CoA acyltransferase 2: ACAA2 (102099098); acetyl-CoA acyltransferase: HADHB (102103886); acetyl-CoA acyltransferase 1: ACAA1 (102108642).
5) Tetradecanoyl-CoA => trans-Tetradec-2-enoyl-CoA. Tetradecanoyl-CoA + FAD <=> trans-Tetradec-2-enoyl-CoA + FADH2 (R03990, EC 1.3.3.6, 1.3.8.7, 1.3.8.8). Catalysed by acyl-CoA oxidase: ACOX1, ACOX3; acyl-CoA dehydrogenase: 102108551, ACADM; long-chain-acyl-CoA dehydrogenase: ACADL.
6) trans-Tetradec-2-enoyl-CoA <=> (S)-3-Hydroxytetradecanoyl-CoA. (S)-3-Hydroxytetradecanoyl-CoA <=> trans-Tetradec-2-enoyl-CoA + H2O (R04740, EC 4.2.1.17). Catalysed by enoyl-CoA hydratase: ECHS1; enoyl-CoA hydratase / 3-hydroxyacyl-CoA dehydrogenase / 3,2-trans-enoyl-CoA isomerase: EHHADH; enoyl-CoA hydratase / long-chain 3-hydroxyacyl-CoA dehydrogenase: HADHA.
7) (S)-3-Hydroxytetradecanoyl-CoA <=> 3-Oxotetradecanoyl-CoA. (S)-3-Hydroxytetradecanoyl-CoA + NAD+ <=> 3-Oxotetradecanoyl-CoA + NADH (R04739, EC 1.1.1.211, 1.1.1.35). Catalysed by 3-hydroxyacyl-CoA dehydrogenase: HADH; enoyl-CoA hydratase / 3-hydroxyacyl-CoA dehydrogenase / 3,2-trans-enoyl-CoA isomerase: EHHADH; enoyl-CoA hydratase / long-chain 3-hydroxyacyl-CoA dehydrogenase: HADHA.
8) 3-Oxotetradecanoyl-CoA <=> Lauroyl-CoA + Acetyl-CoA. Lauroyl-CoA + Acetyl-CoA <=> CoA + 3-Oxotetradecanoyl-CoA (R03858, EC 2.3.1.16). Catalysed by acetyl-CoA acyltransferase 2: ACAA2; acetyl-CoA acyltransferase: HADHB; acetyl-CoA acyltransferase 1: ACAA1.
9) Lauroyl-CoA => 2-trans-Dodecenoyl-CoA. Lauroyl-CoA + FAD <=> 2-trans-Dodecenoyl-CoA + FADH2 (R03857, EC 1.3.3.6, 1.3.8.7, 1.3.8.8). Catalysed by acyl-CoA oxidase: ACOX1, ACOX3; acyl-CoA dehydrogenase: 102108551, ACADM; long-chain-acyl-CoA dehydrogenase: ACADL.
10) 2-trans-Dodecenoyl-CoA <=> (S)-3-Hydroxydodecanoyl-CoA. (S)-3-Hydroxydodecanoyl-CoA <=> 2-trans-Dodecenoyl-CoA + H2O (R04170, EC 4.2.1.17). Catalysed by enoyl-CoA hydratase: ECHS1; enoyl-CoA hydratase / 3-hydroxyacyl-CoA dehydrogenase / 3,2-trans-enoyl-CoA isomerase: EHHADH; enoyl-CoA hydratase / long-chain 3-hydroxyacyl-CoA dehydrogenase: HADHA.
11) (S)-3-Hydroxydodecanoyl-CoA <=> 3-Oxododecanoyl-CoA. (S)-3-Hydroxydodecanoyl-CoA + NAD+ <=> 3-Oxododecanoyl-CoA + NADH + H+ (R04741, EC 1.1.1.211, 1.1.1.35). Catalysed by 3-hydroxyacyl-CoA dehydrogenase: HADH; enoyl-CoA hydratase / 3-hydroxyacyl-CoA dehydrogenase / 3,2-trans-enoyl-CoA isomerase: EHHADH; enoyl-CoA hydratase / long-chain 3-hydroxyacyl-CoA dehydrogenase: HADHA.
12) 3-Oxododecanoyl-CoA <=> Decanoyl-CoA + Acetyl-CoA. Decanoyl-CoA + Acetyl-CoA <=> CoA + 3-Oxododecanoyl-CoA (R04742, EC 2.3.1.16). Catalysed by acetyl-CoA acyltransferase 2: ACAA2; acetyl-CoA acyltransferase: HADHB; acetyl-CoA acyltransferase 1: ACAA1.
13) Decanoyl-CoA => trans-Dec-2-enoyl-CoA. Decanoyl-CoA + FAD <=> trans-Dec-2-enoyl-CoA + FADH2 (R04754, EC 1.3.3.6, 1.3.8.7, 1.3.8.8). Catalysed by acyl-CoA oxidase: ACOX1, ACOX3; acyl-CoA dehydrogenase: 102108551, ACADM; long-chain-acyl-CoA dehydrogenase: ACADL.
14) trans-Dec-2-enoyl-CoA <=> (S)-Hydroxydecanoyl-CoA. (S)-Hydroxydecanoyl-CoA <=> trans-Dec-2-enoyl-CoA + H2O (R04744, EC 4.2.1.17). Catalysed by enoyl-CoA hydratase: ECHS1; enoyl-CoA hydratase / 3-hydroxyacyl-CoA dehydrogenase / 3,2-trans-enoyl-CoA isomerase: EHHADH; enoyl-CoA hydratase / long-chain 3-hydroxyacyl-CoA dehydrogenase: HADHA.
15) (S)-Hydroxydecanoyl-CoA <=> 3-Oxodecanoyl-CoA. (S)-Hydroxydecanoyl-CoA + NAD+ <=> 3-Oxodecanoyl-CoA + NADH + H+ (R04743, EC 1.1.1.211, 1.1.1.35). Catalysed by 3-hydroxyacyl-CoA dehydrogenase: HADH; enoyl-CoA hydratase / 3-hydroxyacyl-CoA dehydrogenase / 3,2-trans-enoyl-CoA isomerase: EHHADH; enoyl-CoA hydratase / long-chain 3-hydroxyacyl-CoA dehydrogenase: HADHA.
16) 3-Oxodecanoyl-CoA <=> Octanoyl-CoA + Acetyl-CoA. Octanoyl-CoA + Acetyl-CoA <=> CoA + 3-Oxodecanoyl-CoA (R03778, EC 2.3.1.16). Catalysed by acetyl-CoA acyltransferase 2: ACAA2; acetyl-CoA acyltransferase: HADHB; acetyl-CoA acyltransferase 1: ACAA1.
17) Octanoyl-CoA => trans-Oct-2-enoyl-CoA. Octanoyl-CoA + FAD <=> trans-Oct-2-enoyl-CoA + FADH2 (R03777, EC 1.3.3.6, 1.3.8.7, 1.3.8.8). Catalysed by acyl-CoA oxidase: ACOX1, ACOX3; acyl-CoA dehydrogenase: 102108551, ACADM; long-chain-acyl-CoA dehydrogenase: ACADL.
18) trans-Oct-2-enoyl-CoA <=> (S)-3-Hydroxyoctanoyl-CoA. (S)-3-Hydroxyoctanoyl-CoA <=> trans-Oct-2-enoyl-CoA + H2O (R04746, EC 4.2.1.17). Catalysed by enoyl-CoA hydratase: ECHS1; enoyl-CoA hydratase / 3-hydroxyacyl-CoA dehydrogenase / 3,2-trans-enoyl-CoA isomerase: EHHADH; enoyl-CoA hydratase / long-chain 3-hydroxyacyl-CoA dehydrogenase: HADHA.
19) (S)-3-Hydroxyoctanoyl-CoA <=> 3-Oxooctanoyl-CoA. (S)-3-Hydroxyoctanoyl-CoA + NAD+ <=> 3-Oxooctanoyl-CoA + NADH + H+ (R04745, EC 1.1.1.211, 1.1.1.35). Catalysed by 3-hydroxyacyl-CoA dehydrogenase: HADH; enoyl-CoA hydratase / 3-hydroxyacyl-CoA dehydrogenase / 3,2-trans-enoyl-CoA isomerase: EHHADH; enoyl-CoA hydratase / long-chain 3-hydroxyacyl-CoA dehydrogenase: HADHA.
20) 3-Oxooctanoyl-CoA <=> Hexanoyl-CoA + Acetyl-CoA. Hexanoyl-CoA + Acetyl-CoA <=> CoA + 3-Oxooctanoyl-CoA (R04747, EC 2.3.1.16). Catalysed by acetyl-CoA acyltransferase 2: ACAA2; acetyl-CoA acyltransferase: HADHB; acetyl-CoA acyltransferase 1: ACAA1.
21) Hexanoyl-CoA => trans-Hex-2-enoyl-CoA. Hexanoyl-CoA + FAD <=> trans-Hex-2-enoyl-CoA + FADH2 (R04751, EC 1.3.3.6, 1.3.8.1, 1.3.8.5, 1.3.8.7, 1.3.8.8). Catalysed by acyl-CoA oxidase: ACOX1, ACOX3; butyryl-CoA dehydrogenase: ACADS (102112248); acyl-CoA dehydrogenase: 102108551, ACADM; long-chain-acyl-CoA dehydrogenase: ACADL; short-chain 2-methylacyl-CoA dehydrogenase: ACADSB (102100927).
22) trans-Hex-2-enoyl-CoA <=> (S)-Hydroxyhexanoyl-CoA. (S)-Hydroxyhexanoyl-CoA <=> trans-Hex-2-enoyl-CoA + H2O (R04749, EC 4.2.1.17). Catalysed by enoyl-CoA hydratase: ECHS1; enoyl-CoA hydratase / 3-hydroxyacyl-CoA dehydrogenase / 3,2-trans-enoyl-CoA isomerase: EHHADH; enoyl-CoA hydratase / long-chain 3-hydroxyacyl-CoA dehydrogenase: HADHA.
23) (S)-Hydroxyhexanoyl-CoA <=> 3-Oxohexanoyl-CoA. (S)-Hydroxyhexanoyl-CoA + NAD+ <=> 3-Oxohexanoyl-CoA + NADH + H+ (R04748, EC 1.1.1.211, 1.1.1.35). Catalysed by 3-hydroxyacyl-CoA dehydrogenase: HADH; enoyl-CoA hydratase / 3-hydroxyacyl-CoA dehydrogenase / 3,2-trans-enoyl-CoA isomerase: EHHADH; enoyl-CoA hydratase / long-chain 3-hydroxyacyl-CoA dehydrogenase: HADHA.
24) 3-Oxohexanoyl-CoA <=> Butanoyl-CoA + Acetyl-CoA. Acetyl-CoA + Butanoyl-CoA <=> CoA + 3-Oxohexanoyl-CoA (R01177, EC 2.3.1.16, 2.3.1.9). Catalysed by acetyl-CoA C-acetyltransferase: ACAT1 (102099192), ACAT2 (102105412); acetyl-CoA acyltransferase 2: ACAA2; acetyl-CoA acyltransferase: HADHB; acetyl-CoA acyltransferase 1: ACAA1.
25) Butanoyl-CoA => Crotonoyl-CoA. Butanoyl-CoA + FAD <=> FADH2 + Crotonoyl-CoA (R01175, EC 1.3.3.6, 1.3.8.1, 1.3.8.7). Catalysed by acyl-CoA oxidase: ACOX1, ACOX3; butyryl-CoA dehydrogenase: ACADS; acyl-CoA dehydrogenase: 102108551, ACADM; short-chain 2-methylacyl-CoA dehydrogenase: ACADSB.
26) Crotonoyl-CoA <=> (S)-3-Hydroxybutanoyl-CoA. (S)-3-Hydroxybutanoyl-CoA <=> Crotonoyl-CoA + H2O (R03026, EC 4.2.1.17). Catalysed by enoyl-CoA hydratase: ECHS1; enoyl-CoA hydratase / 3-hydroxyacyl-CoA dehydrogenase / 3,2-trans-enoyl-CoA isomerase: EHHADH; enoyl-CoA hydratase / long-chain 3-hydroxyacyl-CoA dehydrogenase: HADHA.
27) (S)-3-Hydroxybutanoyl-CoA <=> Acetoacetyl-CoA. (S)-3-Hydroxybutanoyl-CoA + NAD+ <=> Acetoacetyl-CoA + NADH + H+ (R01975, EC 1.1.1.35). Catalysed by 3-hydroxyacyl-CoA dehydrogenase: HADH; enoyl-CoA hydratase / 3-hydroxyacyl-CoA dehydrogenase / 3,2-trans-enoyl-CoA isomerase: EHHADH.
28) Acetoacetyl-CoA <=> Acetyl-CoA. 2 Acetyl-CoA <=> CoA + Acetoacetyl-CoA (R00238, EC 2.3.1.16, 2.3.1.9). Catalysed by acetyl-CoA C-acetyltransferase: ACAT1, ACAT2; acetyl-CoA acyltransferase 2: ACAA2; acetyl-CoA acyltransferase: HADHB; acetyl-CoA acyltransferase 1: ACAA1.

Further reactions:
Hexadecanoic acid <=> Palmitoyl-CoA. ATP + Hexadecanoic acid + CoA <=> AMP + Palmitoyl-CoA + Diphosphate (R01280, EC 6.2.1.3). Catalysed by long-chain-fatty-acid---CoA ligase: ACSL3 (102103689), ACSL4 (102103935), ACSL1 (102104861), ACSL5 (102110130), ACSL6 (102113868); long-chain-fatty-acid---CoA ligase: ACSBG2 (102107449), ACSBG1 (102111758).
L-Palmitoylcarnitine => Palmitoyl-CoA. Palmitoyl-CoA + L-Carnitine <=> CoA + L-Palmitoylcarnitine (R01923, EC 2.3.1.21). Catalysed by carnitine O-palmitoyltransferase 1, liver isoform: CPT1A (102103127); carnitine O-palmitoyltransferase 2: CPT2 (102106295); carnitine O-palmitoyltransferase 1, muscle isoform: 102105403.
Glutaryl-CoA => Crotonoyl-CoA. Glutaryl-CoA + FAD <=> FADH2 + Crotonoyl-CoA + CO2 (R02487, EC 1.3.8.6). Catalysed by glutaryl-CoA dehydrogenase: GCDH (102108552).
cis,cis-3,6-Dodecadienoyl-CoA <=> trans,cis-Lauro-2,6-dienoyl-CoA (R04756, EC 5.3.3.8). Catalysed by enoyl-CoA hydratase / 3-hydroxyacyl-CoA dehydrogenase / 3,2-trans-enoyl-CoA isomerase: EHHADH; Delta3-Delta2-enoyl-CoA isomerase: ECI1 (102106552); Delta3-Delta2-enoyl-CoA isomerase: ECI2 (102110777).
Primary alcohol <=> Aldehyde. Primary alcohol + NAD+ <=> Aldehyde + NADH + H+ (R00623, EC 1.1.1.1). Catalysed by S-(hydroxymethyl)glutathione dehydrogenase / alcohol dehydrogenase: 102104321; alcohol dehydrogenase 1/7: 102104502, 102104684.
Aldehyde <=> Fatty acid. Aldehyde + NAD+ + H2O <=> Fatty acid + NADH + H+ (R00631, EC 1.2.1.3). Catalysed by aldehyde dehydrogenase (NAD+): ALDH2 (102102503), 102103683, ALDH16A1 (102105468), 102108888; aldehyde dehydrogenase family 9 member A1: ALDH9A1 (102099646); aldehyde dehydrogenase family 7 member A1: ALDH7A1 (102106824).
Fatty acid => omega-Hydroxy fatty acid. Fatty acid + Oxygen + [Reduced NADPH---hemoprotein reductase] <=> omega-Hydroxy fatty acid + [Oxidized NADPH---hemoprotein reductase] + H2O (R01348, EC 1.14.14.80). Catalysed by long-chain fatty acid omega-monooxygenase: CYP2U1 (102112226).

Modules complete in this genome:
beta-Oxidation, acyl-CoA synthesis (M00086)
beta-Oxidation (M00087)
